Target: Krt2
Organism: Rattus norvegicus (translated from human by orthology)
Identifier: A0A0G2JWX4

Regulation collected from pathway and interaction resources:
- Binding partners, no direction known: A0A0G2K8J9 [HINT, HuRI, IntAct; PMID 25910212, 25416956, 32296183]; A0A8I5ZTU1 [HINT, HuRI, IntAct; PMID 25910212, 25416956, 32296183]; Krt13 [HINT, IntAct; PMID 25910212, 36949045, 31515488]; Krt31 [HINT, HuRI, IntAct; PMID 25910212, 25416956, 32296183]; Krt33a [HINT, HuRI, IntAct; PMID 25910212, 25416956, 32296183]; Krt40 [HINT, HuRI, IntAct; PMID 25910212, 25416956, 32296183]; Smad3 [HPRD, SPIKE; PMID 15527767]